Organism: Paenibacillus sabinae T27. Proteins placed by automatic annotation (unreviewed entries).

Sub-pathway: IMP from hypoxanthine
Step 1 of 1: hypoxanthine phosphoribosyltransferase (EC 2.4.2.8). Genes: PSAB_00270 (X4ZR83)
  IMP + diphosphate = hypoxanthine + 5-phospho-alpha-D-ribose 1-diphosphate [RHEA:17973]
  GMP + diphosphate = guanine + 5-phospho-alpha-D-ribose 1-diphosphate [RHEA:25424]

Pathway: IMP biosynthesis via salvage pathway (purine metabolism) in Paenibacillus sabinae T27.
